A KEGG organism pathway
Organism: Comamonas endophytica (Prokaryotes > Bacteria > Betaproteobacteria > Comamonas)
Projected from a reference pathway through KEGG orthologs, so not all of it need apply to this organism.

[Reaction sequence 1]
1) D-Ribulose 5-phosphate <=> D-Arabinose 5-phosphate. D-Arabinose 5-phosphate <=> D-Ribulose 5-phosphate (R01530, EC 5.3.1.13). Catalysed by arabinose-5-phosphate isomerase: M9799_08570.
2) D-Arabinose 5-phosphate => 3-Deoxy-D-manno-octulosonate 8-phosphate. 3-Deoxy-D-manno-octulosonate 8-phosphate + Orthophosphate <=> Phosphoenolpyruvate + D-Arabinose 5-phosphate + H2O (R03254, EC 2.5.1.55). Catalysed by 2-dehydro-3-deoxyphosphooctonate aldolase (KDO 8-P synthase): kdsA (M9799_03695).
3) 3-Deoxy-D-manno-octulosonate 8-phosphate => 3-Deoxy-D-manno-octulosonate. 3-Deoxy-D-manno-octulosonate 8-phosphate + H2O <=> 3-Deoxy-D-manno-octulosonate + Orthophosphate (R03350, EC 3.1.3.45). Catalysed by 3-deoxy-D-manno-octulosonate 8-phosphate phosphatase (KDO 8-P phosphatase): M9799_08575.
4) 3-Deoxy-D-manno-octulosonate => CMP-3-deoxy-D-manno-octulosonate. CTP + 3-Deoxy-D-manno-octulosonate <=> Diphosphate + CMP-3-deoxy-D-manno-octulosonate (R03351, EC 2.7.7.38). Catalysed by 3-deoxy-manno-octulosonate cytidylyltransferase (CMP-KDO synthetase): kdsB (M9799_15780).

[Reaction sequence 2]
1) D-Glucose 1-phosphate => dTDP-glucose. dTTP + D-Glucose 1-phosphate <=> Diphosphate + dTDP-glucose (R02328, EC 2.7.7.24). Catalysed by glucose-1-phosphate thymidylyltransferase: rfbA (M9799_10380).
2) dTDP-glucose => dTDP-4-oxo-6-deoxy-D-glucose. dTDP-glucose <=> dTDP-4-oxo-6-deoxy-D-glucose + H2O (R06513, EC 4.2.1.46). Catalysed by dTDP-glucose 4,6-dehydratase: rfbB (M9799_10370).
3) dTDP-4-oxo-6-deoxy-D-glucose <=> dTDP-4-dehydro-beta-L-rhamnose (R06514, EC 5.1.3.13). Catalysed by dTDP-4-dehydrorhamnose 3,5-epimerase: rfbC (M9799_10385).
4) dTDP-4-dehydro-beta-L-rhamnose => dTDP-L-rhamnose. dTDP-L-rhamnose + NADP+ <=> dTDP-4-dehydro-beta-L-rhamnose + NADPH + H+ (R02777, EC 1.1.1.133). Catalysed by dTDP-4-dehydrorhamnose reductase: rfbD (M9799_10375).

[Reaction sequence 3]
1) GDP-mannose => GDP-4-dehydro-6-deoxy-D-mannose. GDP-mannose <=> GDP-4-dehydro-6-deoxy-D-mannose + H2O (R00888, EC 4.2.1.47). Catalysed by GDPmannose 4,6-dehydratase: gmd (M9799_08320).
2) GDP-4-dehydro-6-deoxy-D-mannose => GDP-6-deoxy-D-talose. GDP-6-deoxy-D-talose + NAD+ <=> GDP-4-dehydro-6-deoxy-D-mannose + NADH + H+ (R03396, EC 1.1.1.135). Catalysed by GDP-6-deoxy-D-talose 4-dehydrogenase: M9799_08310. Alternatively: GDP-6-deoxy-D-talose + NADP+ <=> GDP-4-dehydro-6-deoxy-D-mannose + NADPH + H+ (R03398, EC 1.1.1.135). Catalysed by GDP-6-deoxy-D-talose 4-dehydrogenase: M9799_08310.

[Reaction sequence 4 (genes listed for only part of it)]
1) Sedoheptulose 7-phosphate <=> D-glycero-alpha-D-manno-Heptose 7-phosphate (R09769, EC 5.3.1.28). Catalysed by D-sedoheptulose 7-phosphate isomerase: M9799_09685.
2) D-glycero-alpha-D-manno-Heptose 7-phosphate => D-glycero-alpha-D-manno-Heptose 1,7-bisphosphate. Reaction R09770. No gene is listed for this step.
3) D-glycero-alpha-D-manno-Heptose 1,7-bisphosphate => D-glycero-alpha-D-manno-Heptose 1-phosphate. D-glycero-alpha-D-manno-Heptose 1,7-bisphosphate + H2O <=> D-glycero-alpha-D-manno-Heptose 1-phosphate + Orthophosphate (R09771, EC 3.1.3.83). Catalysed by D-glycero-D-manno-heptose 1,7-bisphosphate phosphatase: M9799_10340.
4) D-glycero-alpha-D-manno-Heptose 1-phosphate => GDP-D-glycero-alpha-D-manno-heptose. Reaction R09772. No gene is listed for this step.

[Further reactions]
* Sedoheptulose 7-phosphate <=> D-glycero-beta-D-manno-Heptose 7-phosphate (R05645, EC 5.3.1.28). Catalysed by D-sedoheptulose 7-phosphate isomerase: M9799_09685.
* D-glycero-beta-D-manno-Heptose 1,7-bisphosphate => D-glycero-beta-D-manno-Heptose 1-phosphate. D-glycero-beta-D-manno-Heptose 1,7-bisphosphate + H2O <=> D-glycero-beta-D-manno-Heptose 1-phosphate + Orthophosphate (R05647, EC 3.1.3.82). Catalysed by D-glycero-D-manno-heptose 1,7-bisphosphate phosphatase: M9799_10340.
* CDP-4-dehydro-6-deoxy-D-glucose => CDP-4-dehydro-3,6-dideoxy-D-glucose. CDP-4-dehydro-3,6-dideoxy-D-glucose + NAD+ + H2O <=> CDP-4-dehydro-6-deoxy-D-glucose + NADH + H+ (R03391, EC 1.17.1.1). Catalysed by CDP-4-dehydro-6-deoxyglucose reductase, E3: M9799_12740.
* CDP-4-dehydro-6-deoxy-D-glucose => CDP-4-dehydro-3,6-dideoxy-D-glucose. CDP-4-dehydro-3,6-dideoxy-D-glucose + NADP+ + H2O <=> CDP-4-dehydro-6-deoxy-D-glucose + NADPH + H+ (R03392, EC 1.17.1.1). Catalysed by CDP-4-dehydro-6-deoxyglucose reductase, E3: M9799_12740.
* UDP-N-acetyl-alpha-D-glucosamine <=> UDP-N-acetyl-D-mannosamine (R00420, EC 5.1.3.14). Catalysed by UDP-N-acetylglucosamine 2-epimerase (non-hydrolysing): wecB (M9799_10300).
* D-Mannose 1-phosphate <=> GDP-mannose. GTP + D-Mannose 1-phosphate <=> Diphosphate + GDP-mannose (R00885, EC 2.7.7.13). Catalysed by mannose-1-phosphate guanylyltransferase / mannose-6-phosphate isomerase: M9799_08365.
* D-Glucose 1-phosphate <=> UDP-glucose. UTP + D-Glucose 1-phosphate <=> Diphosphate + UDP-glucose (R00289, EC 2.7.7.9). Catalysed by UTP--glucose-1-phosphate uridylyltransferase: galU (M9799_12910).
* N-Acetyl-alpha-D-glucosamine 1-phosphate => UDP-N-acetyl-alpha-D-glucosamine. UTP + N-Acetyl-alpha-D-glucosamine 1-phosphate <=> Diphosphate + UDP-N-acetyl-alpha-D-glucosamine (R00416, EC 2.7.7.23). Catalysed by bifunctional UDP-N-acetylglucosamine pyrophosphorylase / glucosamine-1-phosphate N-acetyltransferase: glmU (M9799_06235).

The pathway described above: O-Antigen nucleotide sugar biosynthesis - Comamonas endophytica
KEGG pathway cenp00541
Class: Metabolism > Glycan biosynthesis and metabolism

[Modules complete in this genome]
* CMP-KDO biosynthesis, ribulose-5P => CMP-KDO (M00063)
* dTDP-L-Rha biosynthesis, Glc-1P => dTDP-L-Rha (M00793)
* GDP-6-deoxy-Tal biosynthesis, GDP-Man => GDP-6-deoxy-Tal (M01019)
